MapMan bin: Protein modification > phosphorylation > TKL protein kinase superfamily > LRR-VIII protein kinase families > protein kinase (LRR-VIII-1)
Species: Arabidopsis thaliana
Database: MapMan bin assignment (PLAZA 5.0)
Identifier: 18.4.1.8.1
Parent bin: Protein modification > phosphorylation > TKL protein kinase superfamily > LRR-VIII protein kinase families

Genes assigned to this bin (9):
AT3G53590 AT5G01950 AT5G49750 AT1G06840 AT1G79620 AT5G49780 AT5G49770 AT5G37450 AT5G49760
